Organism: Xenopus laevis. Proteins placed by automatic annotation (unreviewed entries).

Member: NADP-retinol dehydrogenase (EC 1.1.1.300). Genes: rdh10.S (C3TWL9)
  all-trans-retinol + NADP(+) = all-trans-retinal + NADPH + H(+) [RHEA:25033]

Pathway: retinol metabolism (cofactor metabolism) in Xenopus laevis.
